Vesicle trafficking > ER export trafficking > protein cargo receptor activities
Citrus clementina, MapMan bin assignment (PLAZA 5.0)

Identifier: 22.1.2
Parent bin: Vesicle trafficking > ER export trafficking
Child terms with annotated genes: Vesicle trafficking > ER export trafficking > protein cargo receptor activities > P24 GPI-anchor protein cargo receptor complex (8); Vesicle trafficking > ER export trafficking > protein cargo receptor activities > membrane protein cargo receptor (CNIH) (3)

Vesicle trafficking > ER export trafficking > protein cargo receptor activities > P24 GPI-anchor protein cargo receptor complex (8):
- LOC18031189 (transmembrane emp24 domain-containing protein p24beta3)
- LOC18039011 (transmembrane emp24 domain-containing protein p24delta9)
- LOC18042271 (transmembrane emp24 domain-containing protein p24delta3)
- LOC18042818 (transmembrane emp24 domain-containing protein p24delta5)
- LOC18044609 (transmembrane emp24 domain-containing protein p24delta9)
- LOC18049320 (transmembrane emp24 domain-containing protein p24beta3)
- LOC18052226 (transmembrane emp24 domain-containing protein p24beta2)
- LOC18055159 (transmembrane emp24 domain-containing protein p24beta2)

Vesicle trafficking > ER export trafficking > protein cargo receptor activities > membrane protein cargo receptor (CNIH) (3):
LOC18045820, LOC18049068, LOC18031454
